AGORA2 Streptococcus gallolyticus subsp gallolyticus ATCC BAA 2069: Cholesterol metabolism
Organism: Streptococcus gallolyticus subsp gallolyticus ATCC BAA 2069
4 reactions and 3 genes.

1. Dimethylallyltranstransferase, EC 2.5.1.1
   Dimethylallyl diphosphate + Isopentenyl diphosphate → Geranyl diphosphate + Diphosphate  (cytosol)
   Genes: SGGBAA2069_RS03205 and unknown genes

2. Geranyltranstransferase, EC 2.5.1.10
   Geranyl diphosphate + Isopentenyl diphosphate → Farnesyl diphosphate + Diphosphate  (cytosol)
   Genes: unknown genes and SGGBAA2069_RS03205) or SGGBAA2069_RS03205

3. Farnesyltranstransferase (Trans, Trans, Cis-Geranylgeranyl Diphosphate-Generating), EC 2.5.1.-
   Farnesyl diphosphate + Isopentenyl diphosphate → Diphosphate + trans,trans,cis-Geranylgeranyl diphosphate  (cytosol)
   Genes: SGGBAA2069_RS01315

4. Squalene epoxidase (nad[c])
   proton + Nicotinamide adenine dinucleotide - reduced + O2 + squalene → (S)-2,3-epoxysqualene + Water + Nicotinamide adenine dinucleotide  (cytosol)
   Genes: sodA